A KEGG organism pathway
Organism: Mucilaginibacter gossypii (Prokaryotes > Bacteria > Bacteroidota > Mucilaginibacter)
Derived from the reference map by orthology, which does not show that the pathway is active here.

[Reactions]
3-[(3aS,4S,5R,7aS)-5-Hydroxy-7a-methyl-1-oxooctahydro-1H-inden-4-yl]-3-oxopropanoyl-CoA => Acetyl-CoA + (3aS,4S,5R,7aS)-5-Hydroxy-7a-methyl-1-oxooctahydro-1H-indene-4-carboxyl-CoA. 3-[(3aS,4S,5R,7aS)-5-Hydroxy-7a-methyl-1-oxooctahydro-1H-inden-4-yl]-3-oxopropanoyl-CoA + CoA <=> (3aS,4S,5R,7aS)-5-Hydroxy-7a-methyl-1-oxooctahydro-1H-indene-4-carboxyl-CoA + Acetyl-CoA (R13479, EC 2.3.1.16). Catalysed by acetyl-CoA acyltransferase: DIU38_015390.
9-Carboxy-6-methyl-3,7-dioxononanoyl-CoA => Acetyl-CoA + 7-Carboxy-4-methyl-5-oxoheptanoyl-CoA. 9-Carboxy-6-methyl-3,7-dioxononanoyl-CoA + CoA <=> 7-Carboxy-4-methyl-5-oxoheptanoyl-CoA + Acetyl-CoA (R13483, EC 2.3.1.16). Catalysed by acetyl-CoA acyltransferase: DIU38_015390.
3,24-Dioxocholest-4-en-26-oyl-CoA => Propanoyl-CoA + 3-Oxochol-4-en-24-oyl-CoA. 3,24-Dioxocholest-4-en-26-oyl-CoA + CoA <=> 3-Oxochol-4-en-24-oyl-CoA + Propanoyl-CoA (R13467, EC 2.3.1.16). Catalysed by acetyl-CoA acyltransferase: DIU38_015390.
3,22-Dioxochol-4-en-24-oyl-CoA => Acetyl-CoA + 3-Oxopregnene-20-carboxyl-CoA. 3,22-Dioxochol-4-en-24-oyl-CoA + CoA <=> 3-Oxopregnene-20-carboxyl-CoA + Acetyl-CoA (R13471, EC 2.3.1.16). Catalysed by acetyl-CoA acyltransferase: DIU38_015390.

Name of this pathway: Steroid degradation - Mucilaginibacter gossypii
KEGG pathway mgos00984
Class: Metabolism > Xenobiotics biodegradation and metabolism
